chlorophyll a degradation II

Organism: Zostera marina
Source: ZmarinaCyc enzyme list, placed on PMN pathways by enzyme name (computationally predicted pathway/genome database)

Identifier: PWY-6927
Pathway class: Chlorophyll a Degradation
Linked pathways: chlorophyll a -> chlorophyll cycle
Evidence in the reference record: computational

Summary (from the reference record of this pathway):
General Background Chlorophyll degradation, corresponding to the loss of green color, is an integral part of leaf senescence and fruit ripening [PMID 16113212, 15012204, 10767575, 12675736]. Chlorophyll degradation may follow one of two routes, likely depending on the physiogical context in which it occurs. This pathway, chlorophyll a degradation II, begins in the chloroplast and may be the primary route for chlorophyll degradation in senescing leaves in Arabidopsis thaliana col and other species, such as broccoli (Brassica oleracea) [PMID 19304936, 20727617]. Meanwhile, the chlorophyll a degradation I pathway may be cytosolic and may operate during fruit senescence and in response to pathogens and wounding [PMID 15598807, 18633118]. Both of these pathways appear to lead to the production of a colourless, blue-fluorescing intermediate (primary fluorescent chlorophyll catabolite or pFCC) via the formation of a red chlorophyll catabolite (RCC). Following export of pFCC from the chloroplast, the final steps of chlorophyll catabolism are species-specific and involve a diversity of modifications of pFCC before the catabolites are finally stored in the vacuole in the form of a nonfluorescent chlorophyll catabolite, or NCCs [PMID 15012204, 16448336]. NCCs share a common tetrapyrrolic skeleton with an oxygenolytically opened porphyrin macrocycle, with peripheral, species-specific modification at several side chains within different NCCs. The final conversion of modified FCCs to NCCs is a non-enzymatic reaction catalyzed by the acidic vacuolar pH. About This Pathway In this route of chlorophyll degradation, the magnesium is removed from chlorophyll a prior to the dephytylation step. The first enzyme in this pathway has not been discovered to date, but the pheophyinase (PPH) enzyme catalyzing the second reaction in Arabidopsis thaliana col has been identified and characterized [PMID 19304936]. Evidence for this alternative route was collected after it was observed that the two chlorophyllases that catalyze the first step of the chlorophyll a degradation I variant pathway are not required for chlorophyll breakdown during leaf senescence in Arabidopsis thaliana col [PMID 17996203]. It was also noted that PPH transcript levels are upregulated in senescing Arabidopsis leaves [PMID 19304936]. The next two steps, which are shared by both variant pathways, are decisive in the loss of green colour. The ring-opening of, and production of the first identifiable colourless product pFCC from pheophorbide a requires two proteins from gerontoplasts membranes and stroma. Opening of the ring through oxygenolysis of pheophorbide a is catalyzed by the membrane-localized, nonheme iron-containing monooxygenase, pheophorbide a oxygenase (PaO) which yields red bilin RCC. This compound is channeled to RCCR which further reduces it to form pFCC. Both enzymes use reduced ferredoxin as immediate electron donor [PMID 15012204].

Reactions in order:
1. chlorophyll a + 3 H+ => pheophytin a + Mg2+ (EC 4.99.1.10; RXN-8378)
   enzyme: magnesium dechelatase, encoded by Zosma05g11160, Zosma02g06380
2. pheophytin a + H2O => pheophorbide a + phytol + 2 H+ (EC 3.1.1.14; RXN-8357)
   enzyme: pheophytinase a, encoded by Zosma01g31780, Zosma05g14520, Zosma04g10410, Zosma04g15860, Zosma01g38710
   enzyme: Chlorophyllase, encoded by Zosma06g26500
3. pheophorbide a + dioxygen + 2 reduced ferredoxin [iron-sulfur] cluster + 2 H+ => epoxypheophorbide a + H2O + 2 oxidized ferredoxin [iron-sulfur] cluster (RXN-17252)
   enzyme: Pheophorbide a oxygenase, encoded by Zosma480g00020, Zosma480g00030, Zosma01g01640, Zosma06g29020, Zosma03g06200, Zosma03g06230
4. epoxypheophorbide a + H2O => red chlorophyll catabolite (RXN-17253; spontaneous)
5. red chlorophyll catabolite + 2 reduced ferredoxin [iron-sulfur] cluster + 2 H+ => primary fluorescent chlorophyll catabolite + 2 oxidized ferredoxin [iron-sulfur] cluster (EC 1.3.7.12; RXN-7741)
   enzyme: red chlorophyll catabolite reductase, encoded by Zosma01g08800

Genes (15): Zosma05g11160, Zosma02g06380, Zosma01g31780, Zosma05g14520, Zosma04g10410, Zosma04g15860, Zosma01g38710, Zosma06g26500, Zosma480g00020, Zosma480g00030, Zosma01g01640, Zosma06g29020, Zosma03g06200, Zosma03g06230, Zosma01g08800
